KBase model GCF_001305655.1: Nicotinate and nicotinamide metabolism
Organism: Halanaeroarchaeum sulfurireducens
9 reactions and 10 genes.
The model file names no subsystems; reactions are grouped by the subsystem or pathway that their identifiers have in BiGG, VMH, KEGG or MetaCyc, so a group may be only a fragment of its pathway.

reaction | equation | compartment | EC | gene rule | PMID
Nicotinamide amidohydrolase | H2O + Nicotinamide → NH3 + Niacin | cytosol | 3.5.1.19, 3.5.1.4 | HLASA_RS01290 | -
Nicotinate D-ribonucleotide:diphosphate phosphoribosyltransferase | PPi + Nicotinate ribonucleotide ⇌ PRPP + Niacin | cytosol | 2.4.2.11 | HLASA_RS01515 and HLASA_RS01300 | -
Nicotinate-nucleotide:pyrophosphate phosphoribosyltransferase (carboxylating) | H+ + PRPP + Quinolinate → CO2 + PPi + Nicotinate ribonucleotide | cytosol | 2.4.2.19 | nadC | -
ATP:nicotinamide-nucleotide adenylyltransferase | ATP + Nicotinate ribonucleotide → PPi + Deamido-NAD | cytosol | 2.7.7.1, 2.7.7.18 | - | -
deamido-NAD+:ammonia ligase (AMP-forming) | ATP + NH3 + Deamido-NAD → NAD + PPi + AMP + 2 H+ | cytosol | 6.3.1.5, 6.3.5.1 | HLASA_RS09575 and HLASA_RS00390 | -
ATP:nicotinamide-nucleotide adenylyltransferase | ATP + Nicotinamide ribonucleotide ⇌ NAD + PPi | cytosol | 2.7.7.1, 2.7.7.18 | HLASA_RS02995 | -
ATP:NAD+ 2'-phosphotransferase | ATP + NAD ⇌ NADP + ADP + H+ | cytosol | 2.7.1.23 | HLASA_RS09370 | -
L-aspartate:oxygen oxidoreductase | O2 + L-Aspartate → H2O2 + H+ + Iminoaspartate | cytosol | 1.4.3.16 | HLASA_RS05000 | -
glycerone phosphate:iminosuccinate alkyltransferase (cyclizing) | Glycerone-phosphate + Iminoaspartate → 2 H2O + Phosphate + Quinolinate | cytosol | 2.5.1.72 | nadA | -

Genes: nadA, nadC, HLASA_RS01290, HLASA_RS02995, HLASA_RS01515, HLASA_RS01300, HLASA_RS09370, HLASA_RS05000, HLASA_RS09575, HLASA_RS00390